# Protein modification > phosphorylation > protein serine/threonine phosphatase superfamily > PPP Fe-Zn-dependent phosphatase families > PP6-class phosphatase

Organism: Musa acuminata
Source: MapMan bin assignment (PLAZA 5.0)

Genes assigned to this bin (2):
- Ma09_g21990
- Ma11_g11030

Identifier: 18.4.25.1.5
Parent bin: Protein modification > phosphorylation > protein serine/threonine phosphatase superfamily > PPP Fe-Zn-dependent phosphatase families
